LPS lipid A biosynthesis in Sneathiella chungangensis

Class: Bacterial outer membrane biogenesis. Proteins placed by automatic annotation (unreviewed entries).

Member: glucosamine-1-phosphate N-acetyltransferase (EC 2.3.1.157); UDP-N-acetylglucosamine diphosphorylase (EC 2.7.7.23). Genes: glmU (GQF03_00530, A0A845M9J2)
  alpha-D-glucosamine 1-phosphate + acetyl-CoA = N-acetyl-alpha-D-glucosamine 1-phosphate + CoA + H(+) [RHEA:13725]
  N-acetyl-alpha-D-glucosamine 1-phosphate + UTP + H(+) = UDP-N-acetyl-alpha-D-glucosamine + diphosphate [RHEA:13509]
Member: UDP-3-O-(3-hydroxymyristoyl)glucosamine N-acyltransferase (EC 2.3.1.191). Genes: lpxD (GQF03_01400, A0A845MAM2)
  a UDP-3-O-[(3R)-3-hydroxyacyl]-alpha-D-glucosamine + a (3R)-hydroxyacyl-[ACP] = a UDP-2-N,3-O-bis[(3R)-3-hydroxyacyl]-alpha-D-glucosamine + holo-[ACP] + H(+) [RHEA:53836]
Member: lipid-A-disaccharide synthase (EC 2.4.1.182). Genes: lpxB (GQF03_01380, A0A845M8G1)
  a lipid X + a UDP-2-N,3-O-bis[(3R)-3-hydroxyacyl]-alpha-D-glucosamine = a lipid A disaccharide + UDP + H(+) [RHEA:67828]
